L-cysteine biosynthesis in Trinickia symbiotica

Class: Amino-acid biosynthesis. Proteins placed by automatic annotation (unreviewed entries).

Sub-pathway: L-cysteine from L-serine
Step 2 of 2: cysteine synthase (EC 2.5.1.47). Genes: C0Z20_16800 (A0A2N7X1S4)
  O-acetyl-L-serine + hydrogen sulfide = L-cysteine + acetate [RHEA:14829]
